Betaine biosynthesis via choline pathway in Marinobacter salsuginis

Class: Amine and polyamine biosynthesis. Proteins placed by automatic annotation (unreviewed entries).

Sub-pathway: betaine from betaine aldehyde
Step 1 of 1: betaine-aldehyde dehydrogenase (EC 1.2.1.8); choline dehydrogenase (EC 1.1.99.1). Genes: betA (MS5N3_17850, A0A5M3PN33)
  betaine aldehyde + NAD(+) + H2O = glycine betaine + NADH + 2 H(+) [RHEA:15305]
  choline + A = betaine aldehyde + AH2 [RHEA:17433]

Not placed at a step:
Other members. Genes: betI (MS5N3_17870, A0A5M3PNL4)
